Organism: Gallus gallus

Inferred computationally, by protein orthology, from the curated human pathway; names of forms and residue numbers follow that pathway's proteins.

Steps (the source gives no order):

Reaction 1: CEBPA binds CDK2
Equation: CEBPA + CDK2 -> CEBPA:CDK2
Compartment: nucleoplasm
Where:
  CEBPA:CDK2 = complex of CEBPA, CDK2
References, PMID: 11369759, 11684017

Reaction 2: All-trans retinoic acid binds RARA:RXRA at the promoter of the CEBPE gene
Equation: CEBPE gene:RARA:RXRA + atRA -> CEBPE gene:RXRA:RARA:atRA
Compartment: nucleoplasm
Where:
  CEBPE gene:RARA:RXRA = complex of RARA:RXRA, Ghost homologue of CEBPE gene
  RARA:RXRA = complex of RARA, RXRA
  atRA = all-trans-retinoic acid
  CEBPE gene:RXRA:RARA:atRA = complex of Ghost homologue of CEBPE gene, atRA:RARA:RXRA
  atRA:RARA:RXRA = complex of RXRA, RARA:atRA
  RARA:atRA = complex of RARA, atRA
References, PMID: 10330422

Reaction 3: CEBPA binds CDKN1A (p21)
Equation: CEBPA + CDKN1A -> CEBPA:CDKN1A
Compartment: nucleoplasm
Where:
  CEBPA:CDKN1A = complex of CEBPA, CDKN1A
References, PMID: 8846917, 11369759, 22371011

Genes (5): CDK2, CDKN1A, CEBPA, RARA, RXRA

Pathway: Transcriptional regulation of granulopoiesis
Reactome R-GGA-9616222; GO: granulocyte differentiation (GO:0030851)

Parent pathway: Developmental Biology

References, PMID: 21725048, 22451420, 29431622, 20924107, 19182797, 19699815, 8695841, 29593731, 11672531, 20581311, 19796237, 24751955, 9743535, 15701714, 11684017, 16751774, 16531405, 16732331, 25940801, 17934488, 11929766, 25938608, 11340171, 24868087, 18400509, 10913181, 25753223, 22432088, 20203268, 29185068, 12515729, 14636649, 27558325, 24584857, 22307729, 20887958